Pathway: Citrate cycle (TCA cycle) - Acetivibrio clariflavus
KEGG pathway ccl00020
Organism: Acetivibrio clariflavus (Prokaryotes > Bacteria > Clostridia > Acetivibrio)
Genes are placed on KEGG's reference pathway by orthology. The organism may not use every step.
Class: Metabolism > Carbohydrate metabolism

The citrate cycle (TCA cycle, Krebs cycle) is an important aerobic pathway for the final steps of the oxidation of carbohydrates and fatty acids. The cycle starts with acetyl-CoA, the activated form of acetate, derived from glycolysis and pyruvate oxidation for carbohydrates and from beta oxidation of fatty acids. The two-carbon acetyl group in acetyl-CoA is transferred to the four-carbon compound of oxaloacetate to form the six-carbon compound of citrate. In a series of reactions two carbons in citrate are oxidized to CO2 and the reaction pathway supplies NADH for use in the oxidative phosphorylation and other metabolic processes. The pathway also supplies important precursor metabolites including 2-oxoglutarate. At the end of the cycle the remaining four-carbon part is transformed back to oxaloacetate. According to the genome sequence data, many organisms seem to lack genes for the full cycle, but contain genes for specific segments.

## Citrate cycle, first carbon oxidation, oxaloacetate => 2-oxoglutarate (module M00010, complete in this genome)
(1) Oxaloacetate + Acetyl-CoA <=> Citrate. Citrate + CoA <=> Acetyl-CoA + H2O + Oxaloacetate (R00351, EC 2.3.3.1, 2.3.3.5). Catalysed by citrate synthase: Clocl_3344, Clocl_3833.
(2) Citrate <=> Isocitrate. Citrate <=> cis-Aconitate + H2O (R01325, EC 4.2.1.3). Catalysed by aconitate hydratase: Clocl_3832. Then: Isocitrate <=> cis-Aconitate + H2O (R01900, EC 4.2.1.3). Catalysed by aconitate hydratase: Clocl_3832. Alternatively: Citrate <=> Isocitrate (R01324, EC 4.2.1.3). Catalysed by aconitate hydratase: Clocl_3832.
(3) Isocitrate => 2-Oxoglutarate. Isocitrate + NADP+ <=> Oxalosuccinate + NADPH + H+ (R01899, EC 1.1.1.42). Catalysed by isocitrate dehydrogenase: Clocl_1077. Then: Oxalosuccinate <=> 2-Oxoglutarate + CO2 (R00268, EC 1.1.1.42). Catalysed by isocitrate dehydrogenase: Clocl_1077. Alternatively: Isocitrate + NADP+ <=> 2-Oxoglutarate + CO2 + NADPH + H+ (R00267, EC 1.1.1.42). Catalysed by isocitrate dehydrogenase: Clocl_1077.

## Citrate cycle (TCA cycle, Krebs cycle) (module M00009, partly present)
(1) Acetyl-CoA + Oxaloacetate <=> Citrate. Reaction R00351 (Clocl_3344, Clocl_3833), as in step 1 of module M00010.
(2) Citrate <=> Isocitrate. Reaction R01325 (Clocl_3832), as in step 2 of module M00010. Then: Reaction R01900 (Clocl_3832), as in step 2 of module M00010. Alternatively: Reaction R01324 (Clocl_3832), as in step 2 of module M00010.
(3) Isocitrate => 2-Oxoglutarate. Reaction R01899 (Clocl_1077), as in step 3 of module M00010. Then: Reaction R00268 (Clocl_1077), as in step 3 of module M00010. Alternatively: Reaction R00267 (Clocl_1077), as in step 3 of module M00010.
(4) 2-Oxoglutarate + Enzyme N6-(lipoyl)lysine => [Dihydrolipoyllysine-residue succinyltransferase] S-succinyldihydrolipoyllysine. Reaction R00621 then R03316 or R01700. No gene is listed for this step.
(5) [Dihydrolipoyllysine-residue succinyltransferase] S-succinyldihydrolipoyllysine <=> Succinyl-CoA + Enzyme N6-(dihydrolipoyl)lysine. Reaction R02570. No gene is listed for this step.
(6) Enzyme N6-(dihydrolipoyl)lysine <=> Enzyme N6-(lipoyl)lysine. Reaction R07618. No gene is listed for this step.
* Alternative to steps 4-5: 2-Oxoglutarate <=> Succinyl-CoA. 2 Reduced ferredoxin + Succinyl-CoA + CO2 + 2 H+ <=> 2 Oxidized ferredoxin + 2-Oxoglutarate + CoA (R01197, EC 1.2.7.11, 1.2.7.3). Catalysed by 2-oxoglutarate/2-oxoacid ferredoxin oxidoreductase subunit alpha: Clocl_1343; 2-oxoglutarate/2-oxoacid ferredoxin oxidoreductase subunit beta: Clocl_1344; 2-oxoglutarate ferredoxin oxidoreductase subunit delta: Clocl_1342; 2-oxoglutarate ferredoxin oxidoreductase subunit gamma: Clocl_1345.
(7) Succinyl-CoA <=> Succinate. Reaction R00405 or R00432 or R00727 or R10343. No gene is listed for this step.
(8) Succinate <=> Fumarate. Reaction R02164. No gene is listed for this step.
(9) Fumarate <=> (S)-Malate. (S)-Malate <=> Fumarate + H2O (R01082, EC 4.2.1.2). Catalysed by fumarate hydratase subunit alpha: Clocl_3292; fumarate hydratase subunit beta: Clocl_3291.
(10) (S)-Malate => Oxaloacetate. Reaction R00342 or R00361. No gene is listed for this step.

## Further reactions
* Pyruvate <=> Acetyl-CoA. 2 Reduced ferredoxin + Acetyl-CoA + CO2 + 2 H+ <=> 2 Oxidized ferredoxin + Pyruvate + CoA (R01196, EC 1.2.7.1, 1.2.7.11). Catalysed by pyruvate ferredoxin oxidoreductase alpha subunit: Clocl_2720; pyruvate ferredoxin oxidoreductase beta subunit: Clocl_2719; pyruvate ferredoxin oxidoreductase delta subunit: Clocl_2721; pyruvate ferredoxin oxidoreductase gamma subunit: Clocl_2722; 2-oxoglutarate/2-oxoacid ferredoxin oxidoreductase subunit alpha: Clocl_1343; 2-oxoglutarate/2-oxoacid ferredoxin oxidoreductase subunit beta: Clocl_1344; pyruvate-ferredoxin/flavodoxin oxidoreductase: Clocl_0023, Clocl_0628, Clocl_0756.
* Oxaloacetate => Phosphoenolpyruvate. GTP + Oxaloacetate <=> GDP + Phosphoenolpyruvate + CO2 (R00431, EC 4.1.1.32). Catalysed by phosphoenolpyruvate carboxykinase (GTP): Clocl_0992.
* Oxaloacetate => Phosphoenolpyruvate. ITP + Oxaloacetate <=> IDP + Phosphoenolpyruvate + CO2 (R00726, EC 4.1.1.32). Catalysed by phosphoenolpyruvate carboxykinase (GTP): Clocl_0992.

## Compounds on the reference map, across all species
Pyruvate; Acetyl-CoA; 2-Oxoglutarate; Oxaloacetate; Succinate; Thiamin diphosphate; Phosphoenolpyruvate; Succinyl-CoA; Fumarate; (S)-Malate; Citrate; Isocitrate; cis-Aconitate; 2-(alpha-Hydroxyethyl)thiamine diphosphate; Oxalosuccinate; 3-Carboxy-1-hydroxypropyl-ThPP; Enzyme N6-(lipoyl)lysine; Enzyme N6-(dihydrolipoyl)lysine; [Dihydrolipoyllysine-residue succinyltransferase] S-succinyldihydrolipoyllysine; [Dihydrolipoyllysine-residue acetyltransferase] S-acetyldihydrolipoyllysine

## Modules complete in this genome
* Citrate cycle, first carbon oxidation, oxaloacetate => 2-oxoglutarate (M00010)
* Pyruvate oxidation, pyruvate => acetyl-CoA (M00307)

## Related pathways
* Glycolysis / Gluconeogenesis; Ascorbate and aldarate metabolism; Fatty acid biosynthesis; Fatty acid degradation; Oxidative phosphorylation; Arginine biosynthesis; Alanine, aspartate and glutamate metabolism; Valine, leucine and isoleucine degradation; Tyrosine metabolism; D-Amino acid metabolism; Glyoxylate and dicarboxylate metabolism
